Protein homeostasis > protein quality control > smallHsp holdase chaperone activities > class-M-I protein
Punica granatum, MapMan bin assignment (PLAZA 5.0)

Identifier: 19.1.8.8
Parent bin: Protein homeostasis > protein quality control > smallHsp holdase chaperone activities

Genes assigned to this bin (3):
- PGR031G0040
- PGR042G1017
- PGR042G2034
